Organism: Oryza longistaminata
Source: PlantRegMap
Method: promoter scan with the factor's binding motif, no further support

Genes with the motif in their promoter (170):
AMDW01032624.1_FG001, AMDW01032943.1_FG001, AMDW01062778.1_FG001, AMDW01083097.1_FG001, AMDW01124304.1_FG001, KN538682.1_FG018, KN538684.1_FG056, KN538684.1_FG067, KN538685.1_FG010, KN538685.1_FG144, KN538686.1_FG128, KN538687.1_FG014, KN538687.1_FG096, KN538687.1_FG143, KN538694.1_FG040, KN538696.1_FG095, KN538700.1_FG048, KN538703.1_FG092, KN538711.1_FG015, KN538715.1_FG005, KN538715.1_FG112, KN538730.1_FG052, KN538739.1_FG005, KN538743.1_FG044, KN538767.1_FG027,
KN538770.1_FG006, KN538781.1_FG057, KN538796.1_FG004, KN538798.1_FG017, KN538799.1_FG005, KN538805.1_FG037, KN538811.1_FG007, KN538816.1_FG035, KN538823.1_FG033, KN538834.1_FG016, KN538834.1_FG018, KN538835.1_FG003, KN538838.1_FG004, KN538839.1_FG008, KN538857.1_FG025, KN538883.1_FG010, KN538901.1_FG030, KN538915.1_FG015, KN538926.1_FG003, KN538951.1_FG001, KN538956.1_FG012, KN538980.1_FG007, KN538987.1_FG014, KN538993.1_FG004, KN539020.1_FG001,
KN539020.1_FG008, KN539023.1_FG005, KN539023.1_FG009, KN539032.1_FG005, KN539047.1_FG004, KN539059.1_FG014, KN539070.1_FG002, KN539093.1_FG007, KN539098.1_FG006, KN539101.1_FG007, KN539113.1_FG004, KN539117.1_FG016, KN539119.1_FG007, KN539123.1_FG001, KN539148.1_FG010, KN539165.1_FG010, KN539174.1_FG006, KN539195.1_FG019, KN539219.1_FG008, KN539229.1_FG008, KN539260.1_FG013, KN539277.1_FG015, KN539291.1_FG014, KN539291.1_FG020, KN539303.1_FG003,
KN539314.1_FG001, KN539327.1_FG010, KN539328.1_FG009, KN539400.1_FG015, KN539403.1_FG012, KN539427.1_FG011, KN539519.1_FG004, KN539555.1_FG004, KN539575.1_FG005, KN539597.1_FG001, KN539621.1_FG002, KN539622.1_FG006, KN539653.1_FG007, KN539673.1_FG005, KN539730.1_FG007, KN539731.1_FG006, KN539791.1_FG001, KN539792.1_FG004, KN539803.1_FG003, KN539848.1_FG007, KN539878.1_FG001, KN539882.1_FG005, KN539897.1_FG005, KN539918.1_FG001, KN539920.1_FG005,
KN539939.1_FG003, KN539954.1_FG004, KN540006.1_FG010, KN540008.1_FG004, KN540013.1_FG003, KN540028.1_FG003, KN540057.1_FG007, KN540085.1_FG003, KN540122.1_FG006, KN540124.1_FG002, KN540148.1_FG001, KN540222.1_FG008, KN540243.1_FG002, KN540260.1_FG001, KN540261.1_FG004, KN540306.1_FG004, KN540323.1_FG003, KN540352.1_FG004, KN540357.1_FG006, KN540361.1_FG002, KN540372.1_FG002, KN540386.1_FG003, KN540395.1_FG005, KN540415.1_FG002, KN540446.1_FG005,
KN540477.1_FG007, KN540629.1_FG003, KN540658.1_FG002, KN540702.1_FG002, KN540734.1_FG001, KN540739.1_FG003, KN540802.1_FG003, KN540839.1_FG002, KN540852.1_FG006, KN540864.1_FG003, KN540864.1_FG009, KN540876.1_FG002, KN540920.1_FG004, KN540939.1_FG003, KN540939.1_FG004, KN540983.1_FG002, KN541013.1_FG002, KN541013.1_FG003, KN541019.1_FG001, KN541038.1_FG001, KN541077.1_FG001, KN541085.1_FG001, KN541143.1_FG002, KN541182.1_FG003, KN541247.1_FG001,
KN541275.1_FG002, KN541312.1_FG004, KN541337.1_FG001, KN541416.1_FG002, KN541481.1_FG001, KN541555.1_FG001, KN541569.1_FG004, KN541852.1_FG003, KN541880.1_FG001, KN541976.1_FG001, KN542092.1_FG005, KN542391.1_FG001, KN542676.1_FG001, KN542863.1_FG001, KN543041.1_FG002, KN543045.1_FG001, KN543381.1_FG001, KN547068.1_FG001, KN547091.1_FG001, KN547778.1_FG001

Regulon: KN539405.1_FG012 targets
